2382163.3 (emmamglass/ProbioticsAndWomensHealth): Pentose phosphate pathway
Organism: Streptococcus koreensis
17 reactions and 22 genes.
The model file names no subsystems; reactions are grouped by the subsystem or pathway that their identifiers have in BiGG, VMH, KEGG or MetaCyc, so a group may be only a fragment of its pathway.
The model names genes by KEGG entries, such as mbj:KQ51_01759. These are probably homologs, not this organism's own genes.

1. Ribokinase, EC 2.7.1.15
   D-Ribose + ATP <=> ribose-5-phosphate + ADP + H+  (cytosol)
   Genes: mbj:KQ51_01759 or orb:IPMB12_04020 or svi:Svir_18020

2. 5-phosphoribose isomerase, EC 5.3.1.6
   ribose-5-phosphate <=> D-Ribulose5-phosphate  (cytosol)
   Genes: sip:N597_03700

3. Phosphogluconate Dehydrogenase (Decarboxylating), EC 1.1.1.351, 1.1.1.44
   NADP + 6-Phospho-D-gluconate <=> NADPH + CO2 + D-Ribulose5-phosphate  (cytosol)
   Genes: sig:N596_05120 or snu:SPNA45_01674

4. Erythrose-4-Phosphate Epimerase, EC 5.1.3.1
   D-Ribulose5-phosphate <=> D-Xylulose5-phosphate  (cytosol)
   Genes: ski:D7D50_04100

5. Transketolase, EC 2.2.1.1
   D-Xylulose5-phosphate + alpha-D-Ribose 5-phosphate <=> Sedoheptulose7-phosphate + Glyceraldehyde3-phosphate  (cytosol)
   Genes: apv:Apar_0129

6. D-Fructose 6-phosphate:D-glyceraldehyde-3-phosphate glycolaldehyde transferase, EC 2.2.1.1
   D-Xylulose5-phosphate + D-Erythrose4-phosphate <=> Glyceraldehyde3-phosphate + 6-O-phosphonato-beta-D-fructofuranose  (cytosol)
   Genes: apv:Apar_0129

7. 2-Deoxy-D-Ribose-5-Phosphate Acetaldehyde-Lyase (D-Glyceraldehyde-3-Phosphate-Forming), EC 4.1.2.4
   deoxyribose-5-phosphate <=> Acetaldehyde + Glyceraldehyde3-phosphate  (cytosol)
   Genes: ski:D7D50_06800

8. Transaldolase, EC 2.2.1.2
   Glyceraldehyde3-phosphate + Sedoheptulose7-phosphate <=> D-fructose-6-phosphate + D-Erythrose4-phosphate  (cytosol)
   Genes: ski:D7D50_01670

9. D-Arabino-Hex-3-Ulose-6-Phosphate Isomerase, EC 5.3.1.27
   D-arabino-6-Phospho-hex-3-ulose <=> 6-O-phosphonato-beta-D-fructofuranose  (cytosol)
   Genes: mst:Msp_0247

10. D-Xylulose 5-Phosphate D-Glyceraldehyde-3-Phosphate-Lyase (Adding Phosphate; Acetyl-Phosphate-Forming), EC 4.1.2.22, 4.1.2.9
   Phosphate + D-Xylulose5-phosphate => H2O + Glyceraldehyde3-phosphate + Acetylphosphate  (cytosol)
   Genes: sig:N596_05510

11. 5-phosphoribose pyrophosphorylase, EC 2.7.6.1
   ATP + ribose-5-phosphate <=> AMP + H+ + PRPP  (cytosol)
   Genes: sip:N597_03975 or ski:D7D50_02925

12. Phosphoglucomutase, EC 5.4.2.2, 5.4.2.7
   Ribose 1-phosphate <=> alpha-D-Ribose 5-phosphate  (cytosol)
   Genes: sip:N597_03705 or ski:D7D50_08130 or salx:SALLE_v1c03860

13. 2-Deoxy-D-ribose 1-phosphate 1,5-phosphomutase, EC 5.4.2.7
   deoxyribose-1-phosphate <=> deoxyribose-5-phosphate  (cytosol)
   Genes: sip:N597_03705

14. Deoxyribokinase, EC 2.7.1.15
   deoxyribose-5-phosphate + ADP + H+ <=> Thyminose + ATP  (cytosol)
   Genes: mbj:KQ51_01759 or orb:IPMB12_04020 or svi:Svir_18020

15. ATP:(R)-glycerate 2-phosphotransferase, EC 2.7.1.-, 2.7.1.165, 2.7.1.31
   Glycerate + ATP <=> ADP + H+ + 2-Phospho-D-glycerate  (cytosol)
   Genes: ski:D7D50_06500 or caer:CSV91_07250

16. 6-phosphoglucose dehydrogenase, EC 1.1.1.49
   NADP + beta-D-Glucose 6-phosphate <=> NADPH + H+ + 6-phospho-D-glucono-1-5-lactone  (cytosol)
   Genes: ski:D7D50_06245

17. 6-Phosphogluconolactonase, EC 3.1.1.31
   6-phospho-D-glucono-1-5-lactone + H2O <=> 6-Phospho-D-gluconate + H+  (cytosol)
   Genes: scc:Spico_0154 or sig:N596_04155